AMP biosynthesis via salvage pathway in Pontibacter korlensis

Class: Purine metabolism. Proteins placed by automatic annotation (unreviewed entries).

Sub-pathway: AMP from ADP
Step 1 of 1: adenylate kinase (EC 2.7.4.3). Genes: adk (PKOR_02315, A0A0E3UVV0)
  AMP + ATP = 2 ADP [RHEA:12973]
